Thiamine diphosphate biosynthesis in Pipra filicauda

Class: Cofactor biosynthesis. Proteins placed by automatic annotation (unreviewed entries).

Sub-pathway: thiamine diphosphate from thiamine
Step 1 of 1. Genes: TPK1 (A0A6J2G608)
  thiamine + UTP = thiamine diphosphate + UMP + H(+) [RHEA:79423]
